Nucleotide Salvage Pathway in Mycobacterium rhodesiae NBB3
Subsystem of EMBL GEMs Mycobacterium rhodesiae NBB3, a genome-scale metabolic model of Mycobacterium rhodesiae NBB3. It holds 95 reactions and 69 genes.
The model file names no subsystems; reactions are grouped by the subsystem or pathway that their identifiers have in BiGG, VMH, KEGG or MetaCyc, so a group may be only a fragment of its pathway.

1. Adenosine deaminase (ADA), EC 3.5.4.4
   Adenosine + H+ + H2O → Inosine + Ammonium  (cytosol)
   Genes: WP_014208955.1

2. Inosine hydrolase (INSH), EC 3.2.2.8
   H2O + Inosine → Hypoxanthine + D-Ribose  (cytosol)
   Genes: WP_085975888.1

3. Hypoxanthine dehydrogenase (HXAND), EC 1.17.1.4
   H2O + Hypoxanthine + NAD+ → H+ + NADH + Xanthine  (cytosol)
   Genes: WP_014209763.1 or WP_014210760.1 or WP_041303009.1

4. Purine-nucleoside phosphorylase (Xanthosine) (PUNP7), EC 2.4.2.1
   Phosphate + Xanthosine ⇌ Alpha-D-Ribose 1-phosphate + Xanthine  (cytosol)
   Genes: WP_014208942.1

5. Purine-nucleoside phosphorylase (Adenosine) (PUNP1), EC 2.4.2.1
   Adenosine + Phosphate ⇌ Adenine + Alpha-D-Ribose 1-phosphate  (cytosol)
   Genes: WP_014208942.1

6. Adenine deaminase (ADD), EC 3.5.4.2
   Adenine + H+ + H2O → Hypoxanthine + Ammonium  (cytosol)
   Genes: WP_014210575.1

7. Hypoxanthine phosphoribosyltransferase (Hypoxanthine) (HXPRT), EC 2.4.2.8
   Hypoxanthine + 5-Phospho-alpha-D-ribose 1-diphosphate → IMP + Diphosphate  (cytosol)
   Genes: WP_014210591.1 or WP_014214124.1

8. Purine-nucleoside phosphorylase (Inosine) (PUNP5), EC 2.4.2.15
   Inosine + Phosphate ⇌ Hypoxanthine + Alpha-D-Ribose 1-phosphate  (cytosol)
   Genes: WP_014208942.1

9. Purine-nucleoside phosphorylase (Deoxyinosine) (PUNP6), EC 2.4.2.4
   Deoxyinosine + Phosphate ⇌ 2-Deoxy-D-ribose 1-phosphate + Hypoxanthine  (cytosol)
   Genes: WP_014208942.1

10. Purine-nucleoside phosphorylase (Deoxyadenosine) (PUNP2), EC 2.4.2.1
   Deoxyadenosine + Phosphate ⇌ 2-Deoxy-D-ribose 1-phosphate + Adenine  (cytosol)
   Genes: WP_014208942.1

11. Purine-nucleoside phosphorylase (Deoxyguanosine) (PUNP4), EC 2.4.2.4
   Deoxyguanosine + Phosphate ⇌ 2-Deoxy-D-ribose 1-phosphate + Guanine  (cytosol)
   Genes: WP_014208942.1

12. Thymidine phosphorylase (TMDPP), EC 2.4.2.4
   Phosphate + Thymidine ⇌ 2-Deoxy-D-ribose 1-phosphate + Thymine  (cytosol)
   Genes: WP_041302814.1

13. Guanine deaminase (GUAD), EC 3.5.4.3
   Guanine + H+ + H2O → Ammonium + Xanthine  (cytosol)
   Genes: WP_014211758.1 or WP_014212725.1

14. Xanthine dehydrogenase (XAND), EC 1.17.1.4
   H2O + NAD+ + Xanthine → H+ + NADH + Urate  (cytosol)
   Genes: WP_014209763.1 or WP_014210760.1 or WP_014213005.1 or WP_041303009.1

15. Xanthine phosphoribosyltransferase (XPPT), EC 2.4.2.8
   5-Phospho-alpha-D-ribose 1-diphosphate + Xanthine → Diphosphate + Xanthosine 5'-phosphate  (cytosol)
   Genes: WP_014214124.1

16. Guanine phosphoribosyltransferase (GUAPRT), EC 2.4.2.8
   Guanine + 5-Phospho-alpha-D-ribose 1-diphosphate → GMP + Diphosphate  (cytosol)
   Genes: WP_014214124.1

17. Guanylate kinase (GMP:ATP) (GK1), EC 2.7.4.8
   ATP + GMP ⇌ ADP + GDP  (cytosol)
   Genes: WP_014213585.1

18. Purine-nucleoside phosphorylase (Guanosine) (PUNP3), EC 2.4.2.15
   Guanosine + Phosphate ⇌ Guanine + Alpha-D-Ribose 1-phosphate  (cytosol)
   Genes: WP_014208942.1

19. Adenine phosphoribosyltransferase (ADPT), EC 2.4.2.8
   Adenine + 5-Phospho-alpha-D-ribose 1-diphosphate → AMP + Diphosphate  (cytosol)
   Genes: WP_014213675.1

20. Adenylate kinase (ADK1), EC 2.7.4.3
   AMP + ATP ⇌ 2 ADP  (cytosol)
   Genes: WP_014209109.1

21. Adentylate kinase (GTP) (ADK3), EC 2.7.4.4
   AMP + GTP ⇌ ADP + GDP  (cytosol)
   Genes: WP_014209109.1

22. Adenylate cyclase (ADNCYC), EC 4.6.1.1
   ATP → CAMP + Diphosphate  (cytosol)
   Genes: WP_014209959.1 or WP_014211571.1 or WP_014212008.1 or WP_014212884.1 or WP_014213089.1 or WP_081476481.1 or (WP_014210570.1 and WP_014212110.1)

23. 3',5'-cyclic-nucleotide phosphodiesterase (PDE1), EC 3.1.4.53
   CAMP + H2O → AMP + H+  (cytosol)

24. Adenosine kinase (ADNK1), EC 2.7.1.74
   Adenosine + ATP → ADP + AMP + H+  (cytosol)
   Genes: WP_014212745.1

25. Ap4A synthetase (AP4AS), EC 2.7.7
   2 ATP + H+ → P1,P4-Bis(5'-adenosyl) tetraphosphate + Diphosphate  (cytosol)
   Genes: WP_014212873.1

26. Ap4A hydrolase (AP4AH), EC 3.6.1.41
   P1,P4-Bis(5'-adenosyl) tetraphosphate + H2O → 2 ADP + 2 H+  (cytosol)
   Genes: WP_014212079.1

27. ATP amine hydrolysis (spontaneous) (ATPHs), EC 3.5.4.18
   ATP + H+ + H2O → ITP + Ammonium  (cytosol)
   Genes: none (spontaneous)

28. Adentylate kinase (ITP) (ADK4)
   AMP + ITP ⇌ ADP + IDP  (cytosol)
   Genes: WP_014209109.1

29. Nucleoside-triphosphatase (ITP) (NTP10), EC 3.6.1.5
   H2O + ITP → H+ + IDP + Phosphate  (cytosol)
   Genes: WP_014208840.1

30. Nucleoside triphosphate pyrophosphorylase (itp) (NTPP9), EC 3.6.1.8
   H2O + ITP → H+ + IMP + Diphosphate  (cytosol)
   Genes: WP_014212136.1

31. Cytosine deaminase (CSND), EC 3.5.4.1
   Cytosine + H+ + H2O → Ammonium + Uracil  (cytosol)
   Genes: WP_014210420.1

32. Pyrimidine oxygenase (PYROX)
   H+ + NADH + O2 + Uracil → NAD+ + Ureidoacrylate peracid  (cytosol)
   Genes: (WP_014209015.1 and WP_014210649.1) or (WP_014210649.1 and WP_014212547.1)

33. Peroxyureidoacrylate hydrolase (URACPAH), EC 3.5.1.110
   H2O + Ureidoacrylate peracid → Carbamate + H+ + Peroxyaminoacrylate  (cytosol)
   Genes: WP_014210177.1 or WP_014214411.1

34. Carbamate deaminase (CBMD), EC 4.2.1.104
   Carbamate + 2 H+ → CO2 + Ammonium  (cytosol)
   Genes: none (spontaneous)

35. Peroxyaminoacrylate reductase (POAACR)
   NADH + Peroxyaminoacrylate → 3-Aminoacrylate + H2O + NAD+  (cytosol)
   Genes: WP_014213777.1

36. 3-aminoacrylate hydrolase (3AMACHYD), EC 3.5.1.-
   3-Aminoacrylate + H+ + H2O → Malonate semialdehyde + Ammonium  (cytosol)
   Genes: WP_014214310.1

37. Uracil phosphoribosyltransferase (UPPRT), EC 2.4.2.9
   5-Phospho-alpha-D-ribose 1-diphosphate + Uracil → Diphosphate + UMP  (cytosol)
   Genes: WP_014208947.1 or WP_014213595.1

38. 5'-nucleotidase (UMP) (NTD2), EC 3.1.3.5
   H2O + UMP → Phosphate + Uridine  (cytosol)
   Genes: WP_014209482.1

39. Uridine kinase  ATPUridine (URIK1), EC 2.7.1.48
   ATP + Uridine → ADP + H+ + UMP  (cytosol)
   Genes: WP_014209475.1

40. UMP kinase (UMPK), EC 2.7.4.4
   ATP + UMP ⇌ ADP + UDP  (cytosol)
   Genes: WP_014212926.1 or WP_041302634.1

41. Uridine kinase (GTP:Uridine) (URIK2), EC 2.7.1.48
   GTP + Uridine → GDP + H+ + UMP  (cytosol)
   Genes: WP_014209475.1

42. Cytidine deaminase (CYTD), EC 3.5.4.5
   Cytidine + H+ + H2O → Ammonium + Uridine  (cytosol)
   Genes: WP_014208957.1

43. ATP:cytidine 5'-phosphotransferase (CYTDK1), EC 2.7.1.48
   ATP + Cytidine → ADP + CMP + H+  (cytosol)
   Genes: WP_014209475.1

44. Cytidine kinase (GTP) (CYTDK2), EC 2.7.1.48
   Cytidine + GTP → CMP + GDP + H+  (cytosol)
   Genes: WP_014209475.1

45. Cytidylate kinase (CMP) (CYTK1), EC 2.7.4.25
   ATP + CMP ⇌ ADP + CDP  (cytosol)
   Genes: WP_014212926.1

46. Nucleoside-diphosphate kinase (ATP:CDP) (NDPK3), EC 2.7.4.6
   ATP + CDP ⇌ ADP + CTP  (cytosol)
   Genes: WP_014212463.1

47. Nucleoside-triphosphatase (CTP) (NTP5), EC 3.6.1.5
   CTP + H2O → CDP + H+ + Phosphate  (cytosol)
   Genes: WP_014208840.1

48. Ribonucleoside-diphosphate reductase (CDP) (RNDR3), EC 1.17.4.1
   CDP + Reduced thioredoxin → DCDP + H2O + Oxidized thioredoxin  (cytosol)
   Genes: WP_014210233.1 or WP_014212402.1 or (WP_014214186.1 and WP_014214200.1)

49. Cytidylate kinase (dCMP) (CYTK2), EC 2.7.4.25
   ATP + DCMP ⇌ ADP + DCDP  (cytosol)
   Genes: WP_014212926.1

50. Nucleoside-diphosphate kinase (ATP:dCDP) (NDPK7), EC 2.7.4.6
   ATP + DCDP ⇌ ADP + DCTP  (cytosol)
   Genes: WP_014212463.1

51. DCTP deaminase (DCTPD), EC 3.5.4.13
   DCTP + H+ + H2O → DUTP + Ammonium  (cytosol)
   Genes: WP_014209801.1

52. DUTP diphosphatase (DUTPDP), EC 3.6.1.23
   DUTP + H2O → DUMP + H+ + Diphosphate  (cytosol)
   Genes: WP_014213766.1

53. 5'-nucleotidase (dUMP) (NTD1), EC 3.1.3.89
   DUMP + H2O → Deoxyuridine + Phosphate  (cytosol)
   Genes: WP_014209482.1

54. Deoxyuridine kinase (ATP:Deoxyuridine) (DURIK1), EC 2.7.1.21
   ATP + Deoxyuridine → ADP + DUMP + H+  (cytosol)

55. Thymidylate synthase (TMDS), EC 2.1.1.45
   DUMP + 5,10-Methylenetetrahydrofolate → 7,8-Dihydrofolate + DTMP  (cytosol)
   Genes: WP_014208982.1 or WP_014213840.1 or WP_014213845.1

56. DTMP kinase (DTMPK), EC 2.7.4.9
   ATP + DTMP ⇌ ADP + DTDP  (cytosol)
   Genes: WP_014208863.1

57. Nucleoside-diphosphate kinase (ATP:dTDP) (NDPK4), EC 2.7.4.6
   ATP + DTDP ⇌ ADP + DTTP  (cytosol)
   Genes: WP_014212463.1

58. Nucleoside triphosphate pyrophosphorylase (dttp) (NTPP7), EC 3.6.1.19
   DTTP + H2O → DTMP + H+ + Diphosphate  (cytosol)
   Genes: WP_014211699.1

59. 5'-nucleotidase (dTMP) (NTD5), EC 3.1.3.89
   DTMP + H2O → Phosphate + Thymidine  (cytosol)
   Genes: WP_014209482.1

60. Nucleoside-diphosphate kinase (ATP:dUDP) (NDPK6), EC 2.7.4.6
   ATP + DUDP ⇌ ADP + DUTP  (cytosol)
   Genes: WP_014212463.1

61. Nucleoside triphosphate pyrophosphorylase (dctp) (NTPP3), EC 3.6.1.65
   DCTP + H2O → DCMP + H+ + Diphosphate  (cytosol)
   Genes: WP_014211699.1 or WP_014211907.1

62. Nucleoside triphosphate pyrophosphorylase (ctp) (NTPP4), EC 3.6.1.8
   CTP + H2O → CMP + H+ + Diphosphate  (cytosol)
   Genes: WP_014211699.1 or WP_014211907.1

63. Ribonucleoside triphosphate reductase  CTP (RNTR3), EC 1.17.4.2
   CTP + Reduced thioredoxin → DCTP + H2O + Oxidized thioredoxin  (cytosol)
   Genes: WP_014213510.1

64. Diguanylate cyclase (DGUNC)
   2 GTP → 2 Diphosphate + Cyclic diguanosine monophosphate  (cytosol)
   Genes: WP_014209972.1 or WP_014211172.1 or WP_014211619.1 or WP_014211730.1 or WP_014213419.1 or WP_014213668.1 or WP_014214284.1

65. GTP diphosphohydrolase (GTPH1), EC 3.6.1.5
   GTP + 2 H2O → GMP + 2 H+ + 2 Phosphate  (cytosol)
   Genes: WP_014213674.1

66. GTP amine hydrolysis (spontaneous) (GTPHs)
   GTP + H+ + H2O → Ammonium + XTP  (cytosol)
   Genes: none (spontaneous)

67. Nucleoside triphosphate pyrophosphorylase (xtp) (NTPP11), EC 3.6.1.66
   H2O + XTP → H+ + Diphosphate + Xanthosine 5'-phosphate  (cytosol)
   Genes: WP_014212136.1

68. Guanylate cyclase (GUACYC), EC 4.6.1.2
   GTP → 3',5'-Cyclic GMP + Diphosphate  (cytosol)
   Genes: WP_014211571.1 or WP_014213089.1

69. 3',5'-cyclic-nucleotide phosphodiesterase (PDE4), EC 3.1.4.35
   3',5'-Cyclic GMP + H2O → GMP + H+  (cytosol)

70. Linear diguanylate phosphodiesterase (LDGUNPD)
   H2O + 5-Phosphoguanylyl(3->5)guanosine → 2 GMP + H+  (cytosol)

71. Nucleoside-diphosphate kinase (ATP:GDP) (NDPK1), EC 2.7.4.6
   ATP + GDP ⇌ ADP + GTP  (cytosol)
   Genes: WP_014212463.1

72. Nucleoside-diphosphate kinase (ATP:UDP) (NDPK2), EC 2.7.4.6
   ATP + UDP ⇌ ADP + UTP  (cytosol)
   Genes: WP_014212463.1

73. Nucleoside triphosphate pyrophosphorylase (utp) (NTPP8), EC 3.6.1.8
   H2O + UTP → H+ + Diphosphate + UMP  (cytosol)
   Genes: WP_014211699.1

74. Ribonucleoside triphosphate reductase  UTP (RNTR4), EC 1.17.4.2
   Reduced thioredoxin + UTP → DUTP + H2O + Oxidized thioredoxin  (cytosol)
   Genes: WP_014213510.1

75. Nicotinate-nucleotide adenylyltransferase (NNATr), EC 2.7.7.18
   ATP + H+ + Nicotinate D-ribonucleotide ⇌ Deamino-NAD+ + Diphosphate  (cytosol)
   Genes: WP_085975867.1

76. Nucleoside-triphosphatase (GTP) (NTP3), EC 3.6.5.6
   GTP + H2O → GDP + H+ + Phosphate  (cytosol)
   Genes: WP_014208840.1

77. Nucleoside triphosphate pyrophosphorylase (gtp) (NTPP2), EC 3.6.1.8
   GTP + H2O → GMP + H+ + Diphosphate  (cytosol)
   Genes: WP_014211699.1

78. Nucleoside triphosphate pyrophosphorylase (atp) (NTPP6), EC 3.6.1.8
   ATP + H2O → AMP + H+ + Diphosphate  (cytosol)
   Genes: WP_014211699.1

79. Nucleoside triphosphate tripolyhydrolase (NTPTP2)
   GTP + H2O → Guanosine + Inorganic triphosphate  (cytosol)
   Genes: WP_050899883.1

80. Ribonucleoside-diphosphate reductase (ADP) (RNDR1), EC 1.17.4.1
   ADP + Reduced thioredoxin → DADP + H2O + Oxidized thioredoxin  (cytosol)
   Genes: WP_014210233.1 or WP_014212402.1

81. Deoxyadenylate kinase (DADK), EC 2.7.4.3
   ATP + DAMP ⇌ ADP + DADP  (cytosol)
   Genes: WP_041301581.1

82. Nucleoside-diphosphate kinase (ATP:dADP) (NDPK8), EC 2.7.4.6
   ATP + DADP ⇌ ADP + DATP  (cytosol)
   Genes: WP_014212463.1

83. DATP amine hydrolysis (spontaneous) (DATPHs)
   DATP + H+ + H2O → DITP + Ammonium  (cytosol)
   Genes: none (spontaneous)

84. Nucleoside triphosphate pyrophosphorylase (ditp) (NTPP10), EC 3.6.1.66
   DITP + H2O → DIMP + H+ + Diphosphate  (cytosol)
   Genes: WP_014212136.1

85. 5'-nucleotidase (dIMP) (NTD12)
   DIMP + H2O → Deoxyinosine + Phosphate  (cytosol)

86. Nucleoside triphosphate pyrophosphorylase (datp) (NTPP5), EC 3.6.1.19
   DATP + H2O → DAMP + H+ + Diphosphate  (cytosol)
   Genes: WP_014211699.1

87. Ribonucleoside-diphosphate reductase (GDP) (RNDR2), EC 1.17.4.1
   GDP + Reduced thioredoxin → DGDP + H2O + Oxidized thioredoxin  (cytosol)
   Genes: WP_014210233.1 or WP_014212402.1 or (WP_014214186.1 and WP_014214200.1)

88. Deoxyguanylate kinase (dGMP:ATP) (DGK1), EC 2.7.4.8
   ATP + DGMP ⇌ ADP + DGDP  (cytosol)
   Genes: WP_014213585.1

89. Nucleoside-diphosphate kinase (ATP:dGDP) (NDPK5), EC 2.7.4.6
   ATP + DGDP ⇌ ADP + DGTP  (cytosol)
   Genes: WP_014212463.1

90. Nucleoside triphosphate pyrophosphorylase (dgtp) (NTPP1), EC 3.6.1.19
   DGTP + H2O → DGMP + H+ + Diphosphate  (cytosol)
   Genes: WP_014211699.1

91. Nucleoside triphosphate tripolyhydrolase (NTPTP1), EC 3.1.5.1
   DGTP + H2O → Deoxyguanosine + Inorganic triphosphate  (cytosol)
   Genes: WP_050899883.1

92. Ribonucleoside-diphosphate reductase (UDP) (RNDR4), EC 1.17.4.1
   Reduced thioredoxin + UDP → DUDP + H2O + Oxidized thioredoxin  (cytosol)
   Genes: WP_014210233.1 or WP_014212402.1

93. Ribonucleoside triphosphate reductase  ATP (RNTR1), EC 1.17.4.2
   ATP + Reduced thioredoxin → DATP + H2O + Oxidized thioredoxin  (cytosol)
   Genes: WP_014213510.1

94. Ribonucleoside triphosphate reductase  GTP (RNTR2), EC 1.17.4.2
   GTP + Reduced thioredoxin → DGTP + H2O + Oxidized thioredoxin  (cytosol)
   Genes: WP_014213510.1

95. Ribonucleoside-triphosphate reductase (GTP) (flavodoxin) (RNTR2c)
   GTP + Flavodoxin (reduced) - obsolete → DGTP + H2O + Flavodoxin (oxidized) - obsolete  (cytosol)

Genes: WP_014214310.1, WP_014208955.1, WP_014210575.1, WP_014209109.1, WP_014209959.1, WP_014211571.1, WP_014212008.1, WP_014212884.1, WP_014213089.1, WP_081476481.1, WP_014210570.1, WP_014212110.1, WP_014212745.1, WP_014213675.1, WP_014212079.1, WP_014212873.1, WP_014210420.1, WP_014208957.1, WP_014209475.1, WP_014212926.1, WP_041301581.1, WP_014209801.1, WP_014213585.1, WP_014209972.1, WP_014211172.1, WP_014211619.1, WP_014211730.1, WP_014213419.1, WP_014213668.1, WP_014214284.1, WP_014208863.1, WP_014213766.1, WP_014213674.1, WP_014211758.1, WP_014212725.1, WP_014214124.1, WP_014209763.1, WP_014210760.1, WP_041303009.1, WP_014210591.1, WP_085975888.1, WP_014212463.1, WP_085975867.1, WP_014209482.1, WP_014208840.1, WP_014211699.1, WP_014212136.1, WP_014211907.1, WP_050899883.1, WP_014213777.1, WP_014208942.1, WP_014209015.1, WP_014210649.1, WP_014212547.1, WP_014210233.1, WP_014212402.1, WP_014214186.1, WP_014214200.1, WP_014213510.1, WP_041302814.1, WP_014208982.1, WP_014213840.1, WP_014213845.1, WP_041302634.1, WP_014208947.1, WP_014213595.1, WP_014210177.1, WP_014214411.1, WP_014213005.1